Regulon: Tp7g05370 targets
Species: Thellungiella parvula
Database: PlantRegMap
Method: promoter motif matches that lie in conserved elements or pass the FunTFBS conservation filter

Targets with a functional binding site (FunTFBS) (2):
Tp1g09750 Tp6g31310

Targets with a motif in a conserved element (119):
Tp1g00210, Tp1g00500, Tp1g10500, Tp1g12220, Tp1g16600, Tp1g17700, Tp1g20040, Tp1g21020, Tp1g21370, Tp1g21380, Tp1g22330, Tp1g26990, Tp1g27040, Tp1g38840, Tp2g03490, Tp2g03500, Tp2g03890, Tp2g11700, Tp2g12010, Tp2g13130, Tp2g19140, Tp2g19930, Tp2g21830, Tp2g23970, Tp2g24970,
Tp2g26330, Tp2g27600, Tp2g27710, Tp2g28800, Tp3g03440, Tp3g03710, Tp3g04580, Tp3g05680, Tp3g06480, Tp3g06490, Tp3g07750, Tp3g10060, Tp3g11430, Tp3g13290, Tp3g13430, Tp3g15640, Tp3g16480, Tp3g17290, Tp3g18560, Tp3g20510, Tp3g23130, Tp4g05420, Tp4g11420, Tp4g13350, Tp4g18420,
Tp4g20300, Tp4g21270, Tp4g22110, Tp4g24890, Tp4g24900, Tp4g25300, Tp4g25310, Tp4g25750, Tp4g26120, Tp4g26130, Tp4g27030, Tp4g29020, Tp4g29840, Tp5g04260, Tp5g04270, Tp5g05300, Tp5g05310, Tp5g07280, Tp5g07370, Tp5g10060, Tp5g10640, Tp5g11590, Tp5g23850, Tp5g27470, Tp5g27580,
Tp5g29890, Tp5g31170, Tp5g33740, Tp5g34770, Tp5g36040, Tp6g01350, Tp6g01650, Tp6g03150, Tp6g03160, Tp6g11980, Tp6g13090, Tp6g13730, Tp6g17150, Tp6g17400, Tp6g18890, Tp6g23300, Tp6g24200, Tp6g25060, Tp6g26140, Tp6g29450, Tp6g31440, Tp6g37170, Tp6g37210, Tp6g37830, Tp6g39450,
Tp6g41030, Tp7g01070, Tp7g10090, Tp7g10120, Tp7g11130, Tp7g11500, Tp7g16870, Tp7g18480, Tp7g18490, Tp7g20380, Tp7g24640, Tp7g26170, Tp7g26920, Tp7g31350, Tp7g31360, Tp7g33480, Tp7g35450, Tp7g35510, Tp7g37550
